Organism: Cucumis sativus
Source: MapMan bin assignment (MapMan store resource 536)

Genes assigned to this bin (2):
- csav3_3g032410
- csav3_5g001220

MapMan bin: Cell division > cell cycle organisation > metaphase to anaphase transition > Anaphase-Promoting Complex/Cyclosome (APC/C)-dependent ubiquitination > activator protein (CDC20)
Identifier: 13.2.4.1.4
Parent bin: Cell division > cell cycle organisation > metaphase to anaphase transition > Anaphase-Promoting Complex/Cyclosome (APC/C)-dependent ubiquitination
